RNA processing > pre-mRNA splicing > U12-type-intron-specific minor spliceosome > splicing factor (RBM48)
Saccharum spontaneum, MapMan bin assignment (PLAZA 5.0)

Identifier: 16.2.4.4
Parent bin: RNA processing > pre-mRNA splicing > U12-type-intron-specific minor spliceosome

Genes assigned to this bin (3):
- Sspon.04G0020980-3D
- Sspon.04G0020980-1A
- Sspon.04G0020980-2C
